L-tryptophan biosynthesis in Wenyingzhuangia marina

Class: Amino-acid biosynthesis. Proteins placed by automatic annotation (unreviewed entries).

Sub-pathway: L-tryptophan from chorismate
Step 2 of 5: anthranilate phosphoribosyltransferase (EC 2.4.2.18). Genes: trpD (SAMN05444281_0237, A0A1M5SCB2)
  N-(5-phospho-beta-D-ribosyl)anthranilate + diphosphate = 5-phospho-alpha-D-ribose 1-diphosphate + anthranilate [RHEA:11768]
Step 3 of 5: phosphoribosylanthranilate isomerase (EC 5.3.1.24). Genes: trpF (SAMN05444281_0235, A0A1M5SDY4)
  N-(5-phospho-beta-D-ribosyl)anthranilate = 1-(2-carboxyphenylamino)-1-deoxy-D-ribulose 5-phosphate [RHEA:21540]
Step 4 of 5: indole-3-glycerol-phosphate synthase (EC 4.1.1.48). Genes: SAMN05444281_0236 (A0A1M5SCZ2)
  1-(2-carboxyphenylamino)-1-deoxy-D-ribulose 5-phosphate + H(+) = (1S,2R)-1-C-(indol-3-yl)glycerol 3-phosphate + CO2 + H2O [RHEA:23476]
Step 5 of 5: tryptophan synthase (EC 4.2.1.20). Genes: trpA (SAMN05444281_0233, A0A1M5SBX1), trpB (SAMN05444281_0234, A0A1M5SCD8)
  (1S,2R)-1-C-(indol-3-yl)glycerol 3-phosphate + L-serine = D-glyceraldehyde 3-phosphate + L-tryptophan + H2O [RHEA:10532]
